Pentose and glucuronate interconversions - Yersinia rohdei
KEGG pathway yro00040
Organism: Yersinia rohdei (Prokaryotes > Bacteria > Enterobacteria > Yersinia)
Projected from a reference pathway through KEGG orthologs, so not all of it need apply to this organism.
Class: Metabolism > Carbohydrate metabolism

Glucuronate degradation, glucuronate => pyruvate + glyceraldehyde-3P (module M00061, complete in this genome)
Step 1: D-Glucuronate <=> D-Fructuronate (R01482, EC 5.3.1.12). Catalysed by glucuronate isomerase: CH64_2137.
Step 2: D-Fructuronate <=> D-Mannonate. D-Mannonate + NAD+ <=> D-Fructuronate + NADH + H+ (R02454, EC 1.1.1.57). Catalysed by fructuronate reductase: CH64_1126.
Step 3: D-Mannonate <=> 2-Dehydro-3-deoxy-D-gluconate. D-Mannonate <=> 2-Dehydro-3-deoxy-D-gluconate + H2O (R05606, EC 4.2.1.8). Catalysed by mannonate dehydratase: uxuA (CH64_1125).
Step 4: 2-Dehydro-3-deoxy-D-gluconate <=> 2-Dehydro-3-deoxy-6-phospho-D-gluconate. ATP + 2-Dehydro-3-deoxy-D-gluconate <=> ADP + 2-Dehydro-3-deoxy-6-phospho-D-gluconate (R01541, EC 2.7.1.45). Catalysed by 2-dehydro-3-deoxygluconokinase: CH64_2469.
Step 5: 2-Dehydro-3-deoxy-6-phospho-D-gluconate <=> Pyruvate + D-Glyceraldehyde 3-phosphate. 2-Dehydro-3-deoxy-6-phospho-D-gluconate <=> D-Glyceraldehyde 3-phosphate + Pyruvate (R05605, EC 4.1.2.14). Catalysed by 2-dehydro-3-deoxyphosphogluconate aldolase / (4S)-4-hydroxy-2-oxoglutarate aldolase: eda (CH64_415).

Galacturonate degradation, bacteria, galacturonate => pyruvate + glyceraldehyde-3P (module M00631, complete in this genome)
Step 1: D-Galacturonate <=> D-Tagaturonate (R01983, EC 5.3.1.12). Catalysed by glucuronate isomerase: CH64_2137.
Step 2: D-Tagaturonate => D-Altronate. D-Altronate + NAD+ <=> D-Tagaturonate + NADH + H+ (R02555, EC 1.1.1.58). Catalysed by tagaturonate reductase: CH64_2136.
Step 3: D-Altronate => 2-Dehydro-3-deoxy-D-gluconate. D-Altronate <=> 2-Dehydro-3-deoxy-D-gluconate + H2O (R01540, EC 4.2.1.7). Catalysed by altronate hydrolase: CH64_2135, CH64_874.
Step 4: 2-Dehydro-3-deoxy-D-gluconate <=> 2-Dehydro-3-deoxy-6-phospho-D-gluconate. Reaction R01541 (CH64_2469), as in step 4 of module M00061.
Step 5: 2-Dehydro-3-deoxy-6-phospho-D-gluconate <=> Pyruvate + D-Glyceraldehyde 3-phosphate. Reaction R05605 (eda), as in step 5 of module M00061.

Further reactions
UDP-glucose <=> UDP-glucuronate. UDP-glucose + H2O + 2 NAD+ <=> UDP-glucuronate + 2 NADH + 2 H+ (R00286, EC 1.1.1.22). Catalysed by UDPglucose 6-dehydrogenase: CH64_2510.
D-Xylulose <=> D-Xylulose 5-phosphate. ATP + D-Xylulose <=> ADP + D-Xylulose 5-phosphate (R01639, EC 2.7.1.17). Catalysed by xylulokinase: xylB (CH64_2502).
D-Glucose 1-phosphate => UDP-glucose. UTP + D-Glucose 1-phosphate <=> Diphosphate + UDP-glucose (R00289, EC 2.7.7.9). Catalysed by UTP--glucose-1-phosphate uridylyltransferase: galU (CH64_58), galU (CH64_59).
2-Dehydro-3-deoxy-D-xylonate <=> Pyruvate. 2-Dehydro-3-deoxy-D-xylonate <=> Pyruvate + Glycolaldehyde (R01782, EC 4.1.2.28). Catalysed by 2-dehydro-3-deoxy-D-pentonate aldolase: CH64_876.
D-Xylose <=> D-Xylulose (R01432, EC 5.3.1.5). Catalysed by xylose isomerase: xylA (CH64_2501).
Pectate => 4-(4-Deoxy-alpha-D-gluc-4-enuronosyl)-D-galacturonate. Pectate <=> 4-(4-Deoxy-alpha-D-gluc-4-enuronosyl)-D-galacturonate + Pectate (R02361, EC 4.2.2.2, 4.2.2.9). Catalysed by pectate lyase: pelY (CH64_2472); pectate disaccharide-lyase: CH64_775.
4-(4-Deoxy-alpha-D-gluc-4-enuronosyl)-D-galacturonate => 5-Dehydro-4-deoxy-D-glucuronate. 4-(4-Deoxy-alpha-D-gluc-4-enuronosyl)-D-galacturonate <=> 2 5-Dehydro-4-deoxy-D-glucuronate (R04382, EC 4.2.2.6). Catalysed by oligogalacturonide lyase: ogl (CH64_785).
5-Dehydro-4-deoxy-D-glucuronate <=> (4S)-4,6-Dihydroxy-2,5-dioxohexanoate (R04383, EC 5.3.1.17). Catalysed by 4-deoxy-L-threo-5-hexosulose-uronate ketol-isomerase: kduI (CH64_773).
Digalacturonate => 4-Deoxy-L-threo-hex-4-enopyranuronate. Digalacturonate <=> 4-Deoxy-L-threo-hex-4-enopyranuronate + D-Galacturonate (R13198, EC 4.2.2.6). Catalysed by oligogalacturonide lyase: ogl.
4-Deoxy-L-threo-hex-4-enopyranuronate <=> 5-Dehydro-4-deoxy-D-glucuronate (R13196, EC 4.2.99.25). Catalysed by unsaturated pyranuronate lyase: CH64_1780, CH64_772.
2-Dehydro-3-deoxy-D-gluconate <=> (4S)-4,6-Dihydroxy-2,5-dioxohexanoate. 2-Dehydro-3-deoxy-D-gluconate + NAD+ <=> (4S)-4,6-Dihydroxy-2,5-dioxohexanoate + NADH + H+ (R01542, EC 1.1.1.127). Catalysed by 2-dehydro-3-deoxy-D-gluconate 5-dehydrogenase: kduD (CH64_774).
D-Ribulose 5-phosphate <=> D-Xylulose 5-phosphate (R01529, EC 5.1.3.1). Catalysed by ribulose-phosphate 3-epimerase: rpe (CH64_2387).
D-Ribulose <=> D-Ribulose 5-phosphate. ATP + D-Ribulose <=> ADP + D-Ribulose 5-phosphate (R01526, EC 2.7.1.16). Catalysed by L-ribulokinase: araB (CH64_548).
L-Arabinose <=> L-Ribulose (R01761, EC 5.3.1.4). Catalysed by L-arabinose isomerase: araA (CH64_547).
L-Ribulose <=> L-Ribulose 5-phosphate. ATP + L-Ribulose <=> ADP + L-Ribulose 5-phosphate (R02439, EC 2.7.1.16). Catalysed by L-ribulokinase: araB.
L-Ribulose 5-phosphate <=> D-Xylulose 5-phosphate (R05850, EC 5.1.3.4). Catalysed by L-ribulose-5-phosphate 4-epimerase: araD (CH64_525).

Modules complete in this genome
Glucuronate degradation, glucuronate => pyruvate + glyceraldehyde-3P (M00061)
Galacturonate degradation, bacteria, galacturonate => pyruvate + glyceraldehyde-3P (M00631)
